One subsystem of EMBL GEMs Yersinia ruckeri Big Creek 74, a genome-scale metabolic model of Yersinia ruckeri Big Creek 74: 129 reactions and 71 genes.
The model file names no subsystems; reactions are grouped by the subsystem or pathway that their identifiers have in BiGG, VMH, KEGG or MetaCyc, so a group may be only a fragment of its pathway.

1. 2',3'-cyclic-nucleotide phosphodiesterase (UMP) (periplasm), EC 3.1.4.16
   2',3'-Cyclic UMP + H2O => 3'-UMP + H+  (periplasm)
   Genes: WP_038241824.1

2. 2',3'-cyclic-nucleotide phosphodiesterase (CMP) (periplasm), EC 3.1.4.16
   2',3'-Cyclic CMP + H2O => 3'-cmp + H+  (periplasm)
   Genes: WP_038241824.1

3. 3'-nucleotidase (CMP) (periplasm), EC 3.1.3.6
   3'-cmp + H2O => Cytidine + Phosphate  (periplasm)
   Genes: WP_038241824.1

4. 2',3'-cyclic-nucleotide phosphodiesterase (AMP) (periplasm), EC 3.1.4.16
   2',3'-Cyclic AMP + H2O => 3'-AMP + H+  (periplasm)
   Genes: WP_038241824.1

5. 3'-nucleotidase (AMP) (periplasm), EC 3.1.3.6
   3'-AMP + H2O => Adenosine + Phosphate  (periplasm)
   Genes: WP_038241824.1

6. 2',3'-cyclic-nucleotide phosphodiesterase (GMP) (periplasm), EC 3.1.4.16
   2',3'-Cyclic GMP + H2O => 3'-GMP + H+  (periplasm)
   Genes: WP_038241824.1

7. 3'-nucleotidase (GMP) (periplasm), EC 3.1.3.6
   3'-GMP + H2O => Guanosine + Phosphate  (periplasm)
   Genes: WP_038241824.1

8. Adenylate kinase, EC 2.7.4.3
   AMP + ATP <=> 2 ADP  (cytosol)
   Genes: adk

9. Adentylate kinase (GTP), EC 2.7.4.4
   AMP + GTP <=> ADP + GDP  (cytosol)
   Genes: adk

10. Adenylate cyclase, EC 4.6.1.1
   ATP => CAMP + Diphosphate  (cytosol)
   Genes: YR821_RS16015 or WP_038244398.1

11. 3',5'-cyclic-nucleotide phosphodiesterase, EC 3.1.4.53
   CAMP + H2O => AMP + H+  (cytosol)
   Genes: WP_045844065.1 or WP_045844167.1 or WP_045844518.1

12. AMP nucleosidase, EC 3.2.2.4
   AMP + H2O => Adenine + Alpha-D-Ribose 5-phosphate  (cytosol)
   Genes: WP_045844554.1

13. Adenine phosphoribosyltransferase, EC 2.4.2.8
   Adenine + 5-Phospho-alpha-D-ribose 1-diphosphate => AMP + Diphosphate  (cytosol)
   Genes: YR821_RS01000 or apt

14. Purine-nucleoside phosphorylase (Adenosine), EC 2.4.2.1
   Adenosine + Phosphate <=> Adenine + Alpha-D-Ribose 1-phosphate  (cytosol)
   Genes: deoD

15. Purine-nucleoside phosphorylase (Deoxyadenosine), EC 2.4.2.1
   Deoxyadenosine + Phosphate <=> 2-Deoxy-D-ribose 1-phosphate + Adenine  (cytosol)
   Genes: deoD

16. Deoxyuridine phosphorylase, EC 2.4.2.4
   Deoxyuridine + Phosphate <=> 2-Deoxy-D-ribose 1-phosphate + Uracil  (cytosol)
   Genes: deoD or deoA

17. Purine-nucleoside phosphorylase (Deoxyguanosine), EC 2.4.2.4
   Deoxyguanosine + Phosphate <=> 2-Deoxy-D-ribose 1-phosphate + Guanine  (cytosol)
   Genes: deoD

18. Purine-nucleoside phosphorylase (Deoxyinosine), EC 2.4.2.4
   Deoxyinosine + Phosphate <=> 2-Deoxy-D-ribose 1-phosphate + Hypoxanthine  (cytosol)
   Genes: deoD

19. Thymidine phosphorylase, EC 2.4.2.4
   Phosphate + Thymidine <=> 2-Deoxy-D-ribose 1-phosphate + Thymine  (cytosol)
   Genes: deoA

20. Hypoxanthine phosphoribosyltransferase (Hypoxanthine), EC 2.4.2.8
   Hypoxanthine + 5-Phospho-alpha-D-ribose 1-diphosphate => IMP + Diphosphate  (cytosol)
   Genes: gpt or hpt

21. 5'-nucleotidase (IMP), EC 3.1.3.5
   H2O + IMP => Inosine + Phosphate  (cytosol)
   Genes: WP_038275532.1 or surE

22. Insosine kinase, EC 2.7.1.73
   ATP + Inosine => ADP + H+ + IMP  (cytosol)
   Genes: WP_038243753.1

23. Purine-nucleoside phosphorylase (Inosine), EC 2.4.2.15
   Inosine + Phosphate <=> Hypoxanthine + Alpha-D-Ribose 1-phosphate  (cytosol)
   Genes: deoD

24. Purine-nucleoside phosphorylase (Guanosine), EC 2.4.2.15
   Guanosine + Phosphate <=> Guanine + Alpha-D-Ribose 1-phosphate  (cytosol)
   Genes: deoD

25. Guanine phosphoribosyltransferase, EC 2.4.2.8
   Guanine + 5-Phospho-alpha-D-ribose 1-diphosphate => GMP + Diphosphate  (cytosol)
   Genes: YR821_RS01000 or gpt or hpt

26. Guanylate kinase (GMP:ATP), EC 2.7.4.8
   ATP + GMP <=> ADP + GDP  (cytosol)
   Genes: WP_038244756.1

27. 5'-nucleotidase (GMP), EC 3.1.3.5
   GMP + H2O => Guanosine + Phosphate  (cytosol)
   Genes: YR821_RS05365 or WP_038275532.1 or surE

28. Guanosine kinase, EC 2.7.1.73
   ATP + Guanosine => ADP + GMP + H+  (cytosol)
   Genes: WP_038243753.1

29. Purine-nucleoside phosphorylase (Xanthosine), EC 2.4.2.1
   Phosphate + Xanthosine <=> Alpha-D-Ribose 1-phosphate + Xanthine  (cytosol)
   Genes: deoD

30. Pyrimidine-nucleoside phosphorylase (uracil), EC 2.4.2.3
   Phosphate + Uridine <=> Alpha-D-Ribose 1-phosphate + Uracil  (cytosol)
   Genes: udp

31. Uracil phosphoribosyltransferase, EC 2.4.2.9
   5-Phospho-alpha-D-ribose 1-diphosphate + Uracil => Diphosphate + UMP  (cytosol)
   Genes: upp

32. 5'-nucleotidase (UMP), EC 3.1.3.5
   H2O + UMP => Phosphate + Uridine  (cytosol)
   Genes: yjjG or YR821_RS05365 or WP_038275532.1 or surE

33. Uridine kinase  ATPUridine, EC 2.7.1.48
   ATP + Uridine => ADP + H+ + UMP  (cytosol)
   Genes: YR821_RS01010

34. UMP kinase, EC 2.7.4.4
   ATP + UMP <=> ADP + UDP  (cytosol)
   Genes: cmk or pyrH

35. Uridine kinase (GTP:Uridine), EC 2.7.1.48
   GTP + Uridine => GDP + H+ + UMP  (cytosol)
   Genes: udk or YR821_RS01010

36. Xanthine phosphoribosyltransferase, EC 2.4.2.8
   5-Phospho-alpha-D-ribose 1-diphosphate + Xanthine => Diphosphate + Xanthosine 5'-phosphate  (cytosol)
   Genes: gpt

37. 5'-nucleotidase (XMP), EC 3.1.3.5
   H2O + Xanthosine 5'-phosphate => Phosphate + Xanthosine  (cytosol)
   Genes: YR821_RS05365 or WP_038275532.1 or surE

38. ATP amine hydrolysis (spontaneous), EC 3.5.4.18
   ATP + H+ + H2O => ITP + Ammonium  (cytosol)
   Genes: none (spontaneous)

39. Adentylate kinase (ITP)
   AMP + ITP <=> ADP + IDP  (cytosol)
   Genes: adk

40. Nucleoside-triphosphatase (ITP), EC 3.6.1.5
   H2O + ITP => H+ + IDP + Phosphate  (cytosol)
   Genes: yjjX or WP_038275131.1

41. Nucleoside triphosphate pyrophosphorylase (itp), EC 3.6.1.8
   H2O + ITP => H+ + IMP + Diphosphate  (cytosol)
   Genes: YR821_RS13820

42. Cytosine deaminase, EC 3.5.4.1
   Cytosine + H+ + H2O => Ammonium + Uracil  (cytosol)
   Genes: WP_004718076.1 or WP_038242832.1

43. Cytidylate kinase (CMP), EC 2.7.4.25
   ATP + CMP <=> ADP + CDP  (cytosol)
   Genes: cmk

44. Nucleoside-diphosphate kinase (ATP:CDP), EC 2.7.4.6
   ATP + CDP <=> ADP + CTP  (cytosol)
   Genes: ndk or adk

45. Nucleoside-triphosphatase (CTP), EC 3.6.1.5
   CTP + H2O => CDP + H+ + Phosphate  (cytosol)
   Genes: WP_038275131.1

46. Ribonucleoside-diphosphate reductase (CDP), EC 1.17.4.1
   CDP + Reduced thioredoxin => DCDP + H2O + Oxidized thioredoxin  (cytosol)
   Genes: trxA or trxC or (nrdA and nrdB) or (nrdA and nrdB and trxA) or (nrdA and nrdB and YR821_RS11625)

47. Cytidylate kinase (dCMP), EC 2.7.4.25
   ATP + DCMP <=> ADP + DCDP  (cytosol)
   Genes: cmk

48. Nucleoside-diphosphate kinase (ATP:dCDP), EC 2.7.4.6
   ATP + DCDP <=> ADP + DCTP  (cytosol)
   Genes: ndk or adk

49. DCTP deaminase, EC 3.5.4.13
   DCTP + H+ + H2O => DUTP + Ammonium  (cytosol)
   Genes: dcd

50. DUTP diphosphatase, EC 3.6.1.23
   DUTP + H2O => DUMP + H+ + Diphosphate  (cytosol)
   Genes: dut

51. 5'-nucleotidase (dUMP), EC 3.1.3.89
   DUMP + H2O => Deoxyuridine + Phosphate  (cytosol)
   Genes: yjjG or yfbR or YR821_RS05365 or WP_038275532.1 or surE

52. Deoxyuridine kinase (ATP:Deoxyuridine), EC 2.7.1.21
   ATP + Deoxyuridine => ADP + DUMP + H+  (cytosol)
   Genes: WP_045844070.1

53. Thymidylate synthase, EC 2.1.1.45
   DUMP + 5,10-Methylenetetrahydrofolate => 7,8-Dihydrofolate + DTMP  (cytosol)
   Genes: thyA

54. DTMP kinase, EC 2.7.4.9
   ATP + DTMP <=> ADP + DTDP  (cytosol)
   Genes: WP_038241631.1

55. Nucleoside-diphosphate kinase (ATP:dTDP), EC 2.7.4.6
   ATP + DTDP <=> ADP + DTTP  (cytosol)
   Genes: ndk or adk

56. Nucleoside triphosphate pyrophosphorylase (dttp), EC 3.6.1.19
   DTTP + H2O => DTMP + H+ + Diphosphate  (cytosol)
   Genes: WP_045844461.1

57. 5'-nucleotidase (dTMP), EC 3.1.3.89
   DTMP + H2O => Phosphate + Thymidine  (cytosol)
   Genes: yjjG or yfbR or YR821_RS05365 or WP_038275532.1 or surE

58. Thymidine kinase (ATP:thymidine), EC 2.7.1.21
   ATP + Thymidine => ADP + DTMP + H+  (cytosol)
   Genes: WP_045844070.1

59. Uridylate kinase (dUMP), EC 2.7.4.9
   ATP + DUMP <=> ADP + DUDP  (cytosol)
   Genes: pyrH

60. Nucleoside-diphosphate kinase (ATP:dUDP), EC 2.7.4.6
   ATP + DUDP <=> ADP + DUTP  (cytosol)
   Genes: ndk or adk

61. Nucleoside triphosphate pyrophosphorylase (dctp), EC 3.6.1.65
   DCTP + H2O => DCMP + H+ + Diphosphate  (cytosol)
   Genes: WP_045844461.1 or YR821_RS07800

62. 5'-nucleotidase (dCMP), EC 3.1.3.89
   DCMP + H2O => Deoxycytidine + Phosphate  (cytosol)
   Genes: yfbR or YR821_RS05365 or WP_038275532.1 or surE

63. Deoxycytidine deaminase, EC 3.5.4.5
   Deoxycytidine + H+ + H2O => Deoxyuridine + Ammonium  (cytosol)
   Genes: cdd

64. Ribonucleoside-diphosphate reductase (CDP) (glutaredoxin)
   CDP + Glutaredoxin (reduced) => DCDP + Glutaredoxin (oxidized) + H2O  (cytosol)
   Genes: (YR821_RS06180 and nrdF and nrdE) or (YR821_RS08815 and nrdF and nrdE) or (grxC and nrdF and nrdE)

65. Nucleoside triphosphate pyrophosphorylase (ctp), EC 3.6.1.8
   CTP + H2O => CMP + H+ + Diphosphate  (cytosol)
   Genes: WP_045844461.1 or YR821_RS07800

66. Ribonucleoside triphosphate reductase  CTP, EC 1.17.4.2
   CTP + Reduced thioredoxin => DCTP + H2O + Oxidized thioredoxin  (cytosol)
   Genes: WP_038241739.1

67. Ribonucleoside-triphosphate reductase (CTP) (flavodoxin)
   CTP + Flavodoxin (reduced) - obsolete => DCTP + H2O + Flavodoxin (oxidized) - obsolete  (cytosol)
   Genes: (fldA and WP_038241739.1) or (fldB and WP_038241739.1) or (fpr and fldA and WP_038241739.1 and nrdG) or (fpr and fldB and WP_038241739.1 and nrdG)

68. Ribonucleoside-triphosphate reductase (CTP) (flavodoxin)
   CTP + 2 Flavodoxin reduced + 2 H+ => DCTP + 2 Flavodoxin semi oxidized + H2O  (cytosol)
   Genes: fldA and WP_038241739.1

69. Diguanylate cyclase
   2 GTP => 2 Diphosphate + Cyclic diguanosine monophosphate  (cytosol)
   Genes: WP_004720172.1 or YR821_RS09260 or WP_038240855.1 or WP_038245362.1 or WP_045844056.1 or WP_045844065.1 or WP_045844137.1 or WP_045844506.1 or YR821_RS04920

70. GTP amine hydrolysis (spontaneous)
   GTP + H+ + H2O => Ammonium + XTP  (cytosol)
   Genes: none (spontaneous)

71. Nucleoside triphosphate pyrophosphorylase (xtp), EC 3.6.1.66
   H2O + XTP => H+ + Diphosphate + Xanthosine 5'-phosphate  (cytosol)
   Genes: YR821_RS13820

72. Linear diguanylate phosphodiesterase
   H2O + 5-Phosphoguanylyl(3->5)guanosine => 2 GMP + H+  (cytosol)

73. Malonic semialdehyde reductase, EC 1.1.1.298
   H+ + Malonate semialdehyde + Nicotinamide adenine dinucleotide phosphate - reduced => 3-Hydroxypropanoate + Nicotinamide adenine dinucleotide phosphate  (cytosol)
   Genes: ydfG

74. Nucleoside-diphosphate kinase (ATP:GDP), EC 2.7.4.6
   ATP + GDP <=> ADP + GTP  (cytosol)
   Genes: ndk or adk

75. Nucleoside-diphosphate kinase (ATP:UDP), EC 2.7.4.6
   ATP + UDP <=> ADP + UTP  (cytosol)
   Genes: ndk or adk

76. Nucleoside triphosphate pyrophosphorylase (utp), EC 3.6.1.8
   H2O + UTP => H+ + Diphosphate + UMP  (cytosol)
   Genes: WP_045844461.1

77. Ribonucleoside triphosphate reductase  UTP, EC 1.17.4.2
   Reduced thioredoxin + UTP => DUTP + H2O + Oxidized thioredoxin  (cytosol)
   Genes: WP_038241739.1

78. Ribonucleoside-triphosphate reductase (UTP) (flavodoxin)
   UTP + Flavodoxin (reduced) - obsolete => DUTP + H2O + Flavodoxin (oxidized) - obsolete  (cytosol)
   Genes: (fldA and WP_038241739.1) or (fldB and WP_038241739.1) or (fpr and fldA and WP_038241739.1 and nrdG) or (fpr and fldB and WP_038241739.1 and nrdG)

79. Ribonucleoside-triphosphate reductase (UTP) (flavodoxin)
   2 Flavodoxin reduced + 2 H+ + UTP => DUTP + 2 Flavodoxin semi oxidized + H2O  (cytosol)
   Genes: fldA and WP_038241739.1

80. Nicotinate-nucleotide adenylyltransferase, EC 2.7.7.18
   ATP + H+ + Nicotinate D-ribonucleotide <=> Deamino-NAD+ + Diphosphate  (cytosol)
   Genes: WP_045844510.1

81. 5'-nucleotidase (XMP), EC 3.1.3.5
   H2O + Xanthosine 5'-phosphate => Phosphate + Xanthosine  (periplasm)
   Genes: WP_038275532.1

82. 5'-nucleotidase (IMP), EC 3.1.3.5
   H2O + IMP => Inosine + Phosphate  (periplasm)
   Genes: WP_038275532.1

83. 5'-nucleotidase (dIMP) (periplasm)
   DIMP + H2O => Deoxyinosine + Phosphate  (periplasm)
   Genes: WP_038275532.1

84. 5'-nucleotidase (dUMP), EC 3.1.3.89
   DUMP + H2O => Deoxyuridine + Phosphate  (periplasm)
   Genes: WP_038275532.1

85. 5'-nucleotidase (UMP), EC 3.1.3.5
   H2O + UMP => Phosphate + Uridine  (periplasm)
   Genes: WP_038275532.1

86. 5'-nucleotidase (dCMP), EC 3.1.3.89
   DCMP + H2O => Deoxycytidine + Phosphate  (periplasm)
   Genes: WP_038275532.1

87. 5'-nucleotidase (CMP), EC 3.1.3.91
   CMP + H2O => Cytidine + Phosphate  (cytosol)
   Genes: YR821_RS05365 or WP_038275532.1 or surE

88. Cytidine deaminase, EC 3.5.4.5
   Cytidine + H+ + H2O => Ammonium + Uridine  (cytosol)
   Genes: cdd

89. ATP:cytidine 5'-phosphotransferase, EC 2.7.1.48
   ATP + Cytidine => ADP + CMP + H+  (cytosol)
   Genes: YR821_RS01010

90. Cytidine kinase (GTP), EC 2.7.1.48
   Cytidine + GTP => CMP + GDP + H+  (cytosol)
   Genes: udk or YR821_RS01010

91. 5'-nucleotidase (CMP), EC 3.1.3.91
   CMP + H2O => Cytidine + Phosphate  (periplasm)
   Genes: WP_038275532.1

92. 5'-nucleotidase (dTMP), EC 3.1.3.89
   DTMP + H2O => Phosphate + Thymidine  (periplasm)
   Genes: WP_038275532.1

93. 5'-nucleotidase (dAMP), EC 3.1.3.89
   DAMP + H2O => Deoxyadenosine + Phosphate  (periplasm)
   Genes: WP_038275532.1

94. 5'-nucleotidase (AMP), EC 3.1.3.5
   AMP + H2O => Adenosine + Phosphate  (cytosol)
   Genes: YR821_RS05365 or WP_038275532.1 or surE

95. Adenosine deaminase, EC 3.5.4.4
   Adenosine + H+ + H2O => Inosine + Ammonium  (cytosol)
   Genes: WP_045844083.1

96. Adenosine kinase, EC 2.7.1.74
   Adenosine + ATP => ADP + AMP + H+  (cytosol)
   Genes: adk

97. 5'-nucleotidase (AMP), EC 3.1.3.5
   AMP + H2O => Adenosine + Phosphate  (periplasm)
   Genes: WP_038275532.1

98. 5'-nucleotidase (dGMP), EC 3.1.3.89
   DGMP + H2O => Deoxyguanosine + Phosphate  (periplasm)
   Genes: WP_038275532.1

99. 5'-nucleotidase (GMP), EC 3.1.3.5
   GMP + H2O => Guanosine + Phosphate  (periplasm)
   Genes: WP_038275532.1

100. Nucleoside-triphosphatase (GTP), EC 3.6.5.6
   GTP + H2O => GDP + H+ + Phosphate  (cytosol)
   Genes: WP_038275131.1

101. Nucleoside-triphosphatase (GTP) (periplasm), EC 3.6.5.6
   GTP + H2O => GDP + H+ + Phosphate  (periplasm)

102. Nucleoside triphosphate pyrophosphorylase (gtp), EC 3.6.1.8
   GTP + H2O => GMP + H+ + Diphosphate  (cytosol)
   Genes: mutT or WP_045844461.1

103. Nucleoside triphosphate pyrophosphorylase (atp), EC 3.6.1.8
   ATP + H2O => AMP + H+ + Diphosphate  (cytosol)
   Genes: WP_045844461.1

104. Nucleoside triphosphate tripolyhydrolase
   GTP + H2O => Guanosine + Inorganic triphosphate  (cytosol)
   Genes: WP_038245025.1

105. Ribonucleoside-diphosphate reductase (ADP), EC 1.17.4.1
   ADP + Reduced thioredoxin => DADP + H2O + Oxidized thioredoxin  (cytosol)
   Genes: trxA or trxC or (nrdA and nrdB) or (nrdA and nrdB and trxA) or (nrdA and nrdB and YR821_RS11625)

106. Deoxyadenylate kinase, EC 2.7.4.3
   ATP + DAMP <=> ADP + DADP  (cytosol)
   Genes: adk or WP_038244916.1

107. Nucleoside-diphosphate kinase (ATP:dADP), EC 2.7.4.6
   ATP + DADP <=> ADP + DATP  (cytosol)
   Genes: ndk or adk

108. DATP amine hydrolysis (spontaneous)
   DATP + H+ + H2O => DITP + Ammonium  (cytosol)
   Genes: none (spontaneous)

109. Nucleoside triphosphate pyrophosphorylase (ditp), EC 3.6.1.66
   DITP + H2O => DIMP + H+ + Diphosphate  (cytosol)
   Genes: YR821_RS13820

110. 5'-nucleotidase (dIMP)
   DIMP + H2O => Deoxyinosine + Phosphate  (cytosol)
   Genes: yfbR or surE

111. Nucleoside triphosphate pyrophosphorylase (datp), EC 3.6.1.19
   DATP + H2O => DAMP + H+ + Diphosphate  (cytosol)
   Genes: nudB or WP_045844461.1

112. 5'-nucleotidase (dAMP), EC 3.1.3.89
   DAMP + H2O => Deoxyadenosine + Phosphate  (cytosol)
   Genes: yfbR or YR821_RS05365 or WP_038275532.1 or surE

113. Deoxyadenosine deaminase, EC 3.5.4.4
   Deoxyadenosine + H+ + H2O => Deoxyinosine + Ammonium  (cytosol)
   Genes: WP_045844083.1

114. Ribonucleoside-diphosphate reductase (ADP) (glutaredoxin)
   ADP + Glutaredoxin (reduced) => DADP + Glutaredoxin (oxidized) + H2O  (cytosol)
   Genes: (YR821_RS06180 and nrdF and nrdE) or (YR821_RS08815 and nrdF and nrdE) or (grxC and nrdF and nrdE)

115. Ribonucleoside-diphosphate reductase (GDP), EC 1.17.4.1
   GDP + Reduced thioredoxin => DGDP + H2O + Oxidized thioredoxin  (cytosol)
   Genes: trxA or trxC or (nrdA and nrdB) or (nrdA and nrdB and trxA) or (nrdA and nrdB and YR821_RS11625)

116. Deoxyguanylate kinase (dGMP:ATP), EC 2.7.4.8
   ATP + DGMP <=> ADP + DGDP  (cytosol)
   Genes: WP_038244756.1

117. Nucleoside-diphosphate kinase (ATP:dGDP), EC 2.7.4.6
   ATP + DGDP <=> ADP + DGTP  (cytosol)
   Genes: ndk or adk

118. Nucleoside triphosphate pyrophosphorylase (dgtp), EC 3.6.1.19
   DGTP + H2O => DGMP + H+ + Diphosphate  (cytosol)
   Genes: mutT or WP_045844461.1

119. 5'-nucleotidase (dGMP), EC 3.1.3.89
   DGMP + H2O => Deoxyguanosine + Phosphate  (cytosol)
   Genes: yfbR or YR821_RS05365 or WP_038275532.1 or surE

120. Nucleoside triphosphate tripolyhydrolase, EC 3.1.5.1
   DGTP + H2O => Deoxyguanosine + Inorganic triphosphate  (cytosol)
   Genes: WP_038245025.1

121. Ribonucleoside-diphosphate reductase (GDP) (glutaredoxin)
   GDP + Glutaredoxin (reduced) => DGDP + Glutaredoxin (oxidized) + H2O  (cytosol)
   Genes: (YR821_RS06180 and nrdF and nrdE) or (YR821_RS08815 and nrdF and nrdE) or (grxC and nrdF and nrdE)

122. Ribonucleoside-diphosphate reductase (UDP), EC 1.17.4.1
   Reduced thioredoxin + UDP => DUDP + H2O + Oxidized thioredoxin  (cytosol)
   Genes: trxA or trxC or (nrdA and nrdB) or (nrdA and nrdB and trxA) or (nrdA and nrdB and YR821_RS11625)

123. Ribonucleoside-diphosphate reductase (UDP) (glutaredoxin)
   Glutaredoxin (reduced) + UDP => DUDP + Glutaredoxin (oxidized) + H2O  (cytosol)
   Genes: (YR821_RS06180 and nrdF and nrdE) or (YR821_RS08815 and nrdF and nrdE) or (grxC and nrdF and nrdE)

124. Ribonucleoside triphosphate reductase  ATP, EC 1.17.4.2
   ATP + Reduced thioredoxin => DATP + H2O + Oxidized thioredoxin  (cytosol)
   Genes: WP_038241739.1

125. Ribonucleoside-triphosphate reductase (ATP) (flavodoxin)
   ATP + Flavodoxin (reduced) - obsolete => DATP + H2O + Flavodoxin (oxidized) - obsolete  (cytosol)
   Genes: (fldA and WP_038241739.1) or (fldB and WP_038241739.1) or (fpr and fldA and WP_038241739.1 and nrdG) or (fpr and fldB and WP_038241739.1 and nrdG)

126. Ribonucleoside-triphosphate reductase (ATP) (flavodoxin)
   ATP + 2 Flavodoxin reduced + 2 H+ => DATP + 2 Flavodoxin semi oxidized + H2O  (cytosol)
   Genes: fldA and WP_038241739.1

127. Ribonucleoside triphosphate reductase  GTP, EC 1.17.4.2
   GTP + Reduced thioredoxin => DGTP + H2O + Oxidized thioredoxin  (cytosol)
   Genes: WP_038241739.1

128. Ribonucleoside-triphosphate reductase (GTP) (flavodoxin)
   GTP + Flavodoxin (reduced) - obsolete => DGTP + H2O + Flavodoxin (oxidized) - obsolete  (cytosol)
   Genes: (fldA and WP_038241739.1) or (fldB and WP_038241739.1) or (fpr and fldA and WP_038241739.1 and nrdG) or (fpr and fldB and WP_038241739.1 and nrdG)

129. Ribonucleoside-triphosphate reductase (GTP) (flavodoxin)
   2 Flavodoxin reduced + GTP + 2 H+ => DGTP + 2 Flavodoxin semi oxidized + H2O  (cytosol)
   Genes: fldA and WP_038241739.1

Subsystem: Nucleotide Salvage Pathway